Organism: Phyllostachys edulis
Source: MapMan bin assignment (PLAZA 5.0)

Genes assigned to this bin (5):
PH02Gene04627, PH02Gene12614, PH02Gene21356, PH02Gene22699, PH02Gene36647

MapMan bin: Coenzyme metabolism > iron-sulfur cluster assembly machinery > mitochondrial ISC system > transfer phase > chaperone (HSCA)
Identifier: 7.11.2.2.5
Parent bin: Coenzyme metabolism > iron-sulfur cluster assembly machinery > mitochondrial ISC system > transfer phase
